Guanine degradation in Phaeodactylum tricornutum CCAP 1055/1

Class: Purine metabolism. Proteins placed by automatic annotation (unreviewed entries).

Other members. Genes: PHATRDRAFT_1769 (B7FU99)
